Organism: Medicago truncatula
Source: MapMan bin assignment (PLAZA 5.0)

Genes assigned to this bin (2):
- Medtr7g108680
- Medtr8g058563

MapMan bin: Coenzyme metabolism > thiamine pyrophosphate biosynthesis > thiamine diphosphokinase
Identifier: 7.2.3
Parent bin: Coenzyme metabolism > thiamine pyrophosphate biosynthesis
